Pathway: Fatty acid degradation - Streptococcus infantarius subsp. infantarius
KEGG pathway sif00071
Organism: Streptococcus infantarius subsp. infantarius (Prokaryotes > Bacteria > Bacilli > Streptococcus)
Genes are placed on KEGG's reference pathway by orthology. The organism may not use every step.
Class: Metabolism > Lipid metabolism

## Reactions
- Primary alcohol <=> Aldehyde. Primary alcohol + NAD+ <=> Aldehyde + NADH + H+ (R00623, EC 1.1.1.1). Catalysed by acetaldehyde dehydrogenase / alcohol dehydrogenase: Sinf_0222.
